EMBL GEMs Staphylococcus condimenti DSM 11674: Transport
Organism: Staphylococcus condimenti DSM 11674
76 reactions and 104 genes.
The model file names no subsystems; reactions are grouped by the subsystem or pathway that their identifiers have in BiGG, VMH, KEGG or MetaCyc, so a group may be only a fragment of its pathway.

1. 2 Phosphoglycolate transport inout via proton symport (2PGLYCt6)
   H+ [extracellular space] + 2-Phosphoglycolate [extracellular space] ⇌ 2-Phosphoglycolate [cytosol] + H+ [cytosol]

2. R R  butanediol transport (BTDt_RR)
   R R 2 3 Butanediol [cytosol] ⇌ R R 2 3 Butanediol [extracellular space]

3. Oligo-cellulose (6) transport via ABC system (CEL6abc)
   ATP [cytosol] + H2O [cytosol] + Cellulose (n=6 repeating units) [extracellular space] → ADP [cytosol] + H+ [cytosol] + Phosphate [cytosol] + Cellulose (n=6 repeating units) [cytosol]

4. Choline transport via ABC system (CHLabc)
   ATP [cytosol] + H2O [cytosol] + Choline [extracellular space] → ADP [cytosol] + Choline [cytosol] + H+ [cytosol] + Phosphate [cytosol]
   Genes: (EL167_RS10755 and EL167_RS10760) or (EL167_RS02675 and EL167_RS02670 and EL167_RS02665 and EL167_RS02660)

5. Citrate transport in via Ca complex (CITt14)
   Calcium [extracellular space] + Citrate [extracellular space] + H+ [extracellular space] → Calcium [cytosol] + Citrate [cytosol] + H+ [cytosol]
   Genes: EL167_RS00605

6. Chloride transport via proton antiport (2:1) (periplasm) (CLt3r_2)
   H+ [cytosol] + 2 Chloride [extracellular space] ⇌ 2 Chloride [cytosol] + H+ [extracellular space]

7. Cobalt transport via ABC system (COabc)
   ATP [cytosol] + H2O [cytosol] + Co2+ [extracellular space] → ADP [cytosol] + Co2+ [cytosol] + H+ [cytosol] + Phosphate [cytosol]
   Genes: (EL167_RS09135 and EL167_RS09130) or (EL167_RS03790 and EL167_RS03785 and WP_047130848.1)

8. L-carnitine transport via ABC system (CRNabc)
   ATP [cytosol] + H2O [cytosol] + L-Carnitine [extracellular space] → ADP [cytosol] + L-Carnitine [cytosol] + H+ [cytosol] + Phosphate [cytosol]
   Genes: (EL167_RS10755 and EL167_RS10760) or (EL167_RS02675 and EL167_RS02670 and EL167_RS02665 and EL167_RS02660)

9. Diacetyl transport out via proton antiport (DACTt3)
   H+ [extracellular space] + Diacetyl [cytosol] → H+ [cytosol] + Diacetyl [extracellular space]

10. D-alanine transport via proton symport (DALAt2r)
   D-Alanine [extracellular space] + H+ [extracellular space] ⇌ D-Alanine [cytosol] + H+ [cytosol]
   Genes: EL167_RS07400 or EL167_RS03265 or EL167_RS09800 or EL167_RS01790

11. Dodecanoate transport via proton symport (DDCAt2pp)
   Dodecanoate (n-C12:0) [periplasm] + H+ [periplasm] → Dodecanoate (n-C12:0) [cytosol] + H+ [cytosol]

12. Dipeptide transport via ABC system  cgly (DIPEPabc15)
   ATP [cytosol] + H2O [cytosol] + Cys-Gly [extracellular space] → ADP [cytosol] + Cys-Gly [cytosol] + H+ [cytosol] + Phosphate [cytosol]
   Genes: opp3b and opp3C and EL167_RS09915 and EL167_RS09905

13. D-serine transport via proton symport (DSERt2)
   H+ [extracellular space] + D-Serine [extracellular space] ⇌ H+ [cytosol] + D-Serine [cytosol]
   Genes: EL167_RS03265 or EL167_RS01790

14. Ethanolamine transport inout via proton symport (ETHAt6)
   Ethanolamine [extracellular space] + H+ [extracellular space] → Ethanolamine [cytosol] + H+ [cytosol]
   Genes: eutH

15. Iron (II) transport via ABC system (FE2abc)
   ATP [cytosol] + H2O [cytosol] + Fe2+ [extracellular space] → ADP [cytosol] + Fe2+ [cytosol] + H+ [cytosol] + Phosphate [cytosol]
   Genes: obgE or ychF or EL167_RS02805

16. Ferric iron uptake, plasma membrane (FE3t)
   Fe3+ [extracellular space] → Fe3+ [cytosol]
   Genes: EL167_RS01310 and efeB and efeO

17. D-fructose transport via PEP:Pyr PTS (FRUpts)
   Phosphoenolpyruvate [cytosol] + D-Fructose [extracellular space] → D-Fructose 1-phosphate [cytosol] + Pyruvate [cytosol]
   Genes: EL167_RS10865

18. D-galacturonate transport via proton symport, reversible (GALURt2r)
   D-Galacturonate [extracellular space] + H+ [extracellular space] ⇌ D-Galacturonate [cytosol] + H+ [cytosol]
   Genes: EL167_RS02530

19. D-gluconate transport via proton symport, reversible (GLCNt2r)
   D-Gluconate [extracellular space] + H+ [extracellular space] ⇌ D-Gluconate [cytosol] + H+ [cytosol]
   Genes: EL167_RS02590

20. D-glucose transport via PEP:Pyr PTS (GLCpts)
   Phosphoenolpyruvate [cytosol] + D-Glucose [extracellular space] → D-Glucose 6-phosphate [cytosol] + Pyruvate [cytosol]
   Genes: EL167_RS07060 and WP_047131149.1 and ptsG

21. D-glucuronate transport via proton symport, reversible (GLCURt2r)
   D-Glucuronate [extracellular space] + H+ [extracellular space] ⇌ D-Glucuronate [cytosol] + H+ [cytosol]
   Genes: EL167_RS02530

22. L-glutamate transport via ABC system (GLUabc), EC 3.6.3.21
   ATP [cytosol] + H2O [cytosol] + L-Glutamate [extracellular space] → ADP [cytosol] + L-Glutamate [cytosol] + H+ [cytosol] + Phosphate [cytosol]
   Genes: EL167_RS05235 and WP_047132999.1

23. L glutamate transport via proton symport  reversible (GLUt2r)
   L-Glutamate [extracellular space] + H+ [extracellular space] ⇌ L-Glutamate [cytosol] + H+ [cytosol]
   Genes: EL167_RS02935 or EL167_RS05280

24. Na+/glutamate symport (GLUt4)
   L-Glutamate [extracellular space] + Sodium [extracellular space] → L-Glutamate [cytosol] + Sodium [cytosol]
   Genes: WP_047132269.1 or EL167_RS05280

25. Glycine betaine transport via ABC system (GLYBabc)
   ATP [cytosol] + H2O [cytosol] + Glycine betaine [extracellular space] → ADP [cytosol] + Glycine betaine [cytosol] + H+ [cytosol] + Phosphate [cytosol]
   Genes: (EL167_RS10755 and EL167_RS10760) or (EL167_RS02675 and EL167_RS02670 and EL167_RS02665 and EL167_RS02660)

26. Glycine betaine transport via proton symport, reversible (GLYBt2r)
   Glycine betaine [extracellular space] + H+ [extracellular space] ⇌ Glycine betaine [cytosol] + H+ [cytosol]
   Genes: EL167_RS03880 or EL167_RS07435 or EL167_RS00790

27. Glycerol-3-phosphate : phosphate antiporter (GLYC3Pt6)
   Phosphate [cytosol] + Glycerol 3-phosphate [extracellular space] → Glycerol 3-phosphate [cytosol] + Phosphate [extracellular space]
   Genes: glpT

28. Hexadecanoate transport via proton symport (HDCAt2pp)
   H+ [periplasm] + Hexadecanoate (n-C16:0) [periplasm] → H+ [cytosol] + Hexadecanoate (n-C16:0) [cytosol]
   Genes: EL167_RS04270

29. L histidine reversible transport via proton symport (HISt2r)
   H+ [extracellular space] + L-Histidine [extracellular space] ⇌ H+ [cytosol] + L-Histidine [cytosol]
   Genes: EL167_RS00480

30. Ydroxyphenylacetate transport in via proton symporter (HPACt2r)
   H+ [extracellular space] + 4-Hydroxyphenylacetate [extracellular space] ⇌ H+ [cytosol] + 4-Hydroxyphenylacetate [cytosol]

31. L isoleucine reversible transport via proton symport (ILEt2r)
   H+ [extracellular space] + L-Isoleucine [extracellular space] ⇌ H+ [cytosol] + L-Isoleucine [cytosol]
   Genes: brnQ3 or brnQ or (EL167_RS02405 and EL167_RS02400)

32. Inositol transport in via proton symport (INSTt2)
   H+ [extracellular space] + Myo-Inositol [extracellular space] ⇌ H+ [cytosol] + Myo-Inositol [cytosol]

33. Lactose transport via PEP:Pyr PTS (LACpts)
   Phosphoenolpyruvate [cytosol] + Lactose [extracellular space] → Pyruvate [cytosol] + Lactose-6-phosphate [cytosol]
   Genes: EL167_RS09545 and EL167_RS13145

34. L leucine reversible transport via proton symport (LEUt2r)
   H+ [extracellular space] + L-Leucine [extracellular space] ⇌ H+ [cytosol] + L-Leucine [cytosol]
   Genes: brnQ3 or brnQ or (EL167_RS02405 and EL167_RS02400)

35. L lysine transport out via proton antiport reversible (LYSt3r)
   L-Lysine [cytosol] + H+ [extracellular space] → H+ [cytosol] + L-Lysine [extracellular space]
   Genes: EL167_RS00400 or EL167_RS12235

36. Malate transport via diffusion (periplasm to cytosol) (MALtpp)
   H+ [periplasm] + L-Malate [periplasm] ⇌ H+ [cytosol] + L-Malate [cytosol]

37. D-mannose transport via PEP:Pyr PTS (MANpts)
   Phosphoenolpyruvate [cytosol] + D-Mannose [extracellular space] → D-Mannose 6-phosphate [cytosol] + Pyruvate [cytosol]
   Genes: EL167_RS00170

38. L-methionine transport via ABC system (METabc)
   ATP [cytosol] + H2O [cytosol] + L-Methionine [extracellular space] → ADP [cytosol] + H+ [cytosol] + L-Methionine [cytosol] + Phosphate [cytosol]
   Genes: (gmpC and EL167_RS01440 and EL167_RS01435) or (EL167_RS10325 and EL167_RS10320 and EL167_RS10315)

39. L methionine S oxide transport via ABC system (METSabc)
   ATP [cytosol] + H2O [cytosol] + L Methionine S oxide [extracellular space] → ADP [cytosol] + H+ [cytosol] + Phosphate [cytosol] + L Methionine S oxide [cytosol]
   Genes: EL167_RS10325 and EL167_RS10320 and EL167_RS10315

40. L methionine R oxide transport via ABC system (METSRabc)
   ATP [cytosol] + H2O [cytosol] + L methionine R oxide [extracellular space] → ADP [cytosol] + H+ [cytosol] + Phosphate [cytosol] + L methionine R oxide [cytosol]
   Genes: EL167_RS10325 and EL167_RS10320 and EL167_RS10315

41. Magnesium transport via ABC system (MG2abc), EC 3.6.3.2
   ATP [cytosol] + H2O [cytosol] + Magnesium [extracellular space] → ADP [cytosol] + H+ [cytosol] + Magnesium [cytosol] + Phosphate [cytosol]
   Genes: EL167_RS02950

42. Magnesium transport in/out via permease (no H+) (MGt5)
   Magnesium [extracellular space] → Magnesium [cytosol]
   Genes: corA or WP_047131690.1

43. Manganese transport via ABC system (MNabc), EC 3.6.3.35
   ATP [cytosol] + H2O [cytosol] + Mn2+ [extracellular space] → ADP [cytosol] + H+ [cytosol] + Mn2+ [cytosol] + Phosphate [cytosol]
   Genes: EL167_RS02480 or (EL167_RS06490 and EL167_RS06485) or (EL167_RS11230 and EL167_RS11235 and mntC)

44. Mannitol transport via PEP:Pyr PTS (MNLpts)
   Phosphoenolpyruvate [cytosol] + D-Mannitol [extracellular space] → D-Mannitol 1-phosphate [cytosol] + Pyruvate [cytosol]
   Genes: EL167_RS04060 and EL167_RS04070

45. Manganese transport in via proton symport (MNt2)
   H+ [extracellular space] + Mn2+ [extracellular space] → H+ [cytosol] + Mn2+ [cytosol]
   Genes: EL167_RS08990

46. Molybdate transport via ABC system (MOBDabc), EC 3.6.3.29
   ATP [cytosol] + H2O [cytosol] + Molybdate [extracellular space] → ADP [cytosol] + H+ [cytosol] + Molybdate [cytosol] + Phosphate [cytosol]
   Genes: EL167_RS03485 and modB and modA

47. NADH: quinone oxidoreductas, NQR-type (NADHNQR)
   4 H+ [cytosol] + Sodium [cytosol] + NADH [cytosol] + Ubiquinone-8 [cytosol] → NAD+ [cytosol] + Ubiquinol-8 [cytosol] + 3 H+ [periplasm] + Sodium [periplasm]

48. Sodium proton antiporter (H:NA is 2) (NAt3_2)
   Sodium [cytosol] + 2 H+ [extracellular space] → 2 H+ [cytosol] + Sodium [extracellular space]
   Genes: EL167_RS11245 or EL167_RS10135

49. Nickel transport via ABC system (NIabc), EC 3.6.3.24
   ATP [cytosol] + H2O [cytosol] + Nickel [extracellular space] → ADP [cytosol] + H+ [cytosol] + Nickel [cytosol] + Phosphate [cytosol]
   Genes: EL167_RS02410 or (WP_047131336.1 and EL167_RS00320 and EL167_RS02220)

50. Octadecanoate transport via proton symport (OCDCAt2pp)
   H+ [periplasm] + Octadecanoate (n-C18:0) [periplasm] → H+ [cytosol] + Octadecanoate (n-C18:0) [cytosol]

51. Octadecenoate transport via proton symport (OCDCEAt2pp)
   H+ [periplasm] + Octadecenoate (n-C18:1) [periplasm] → H+ [cytosol] + Octadecenoate (n-C18:1) [cytosol]

52. Phosphate transport via ABC system (PIabc), EC 3.6.3.27
   ATP [cytosol] + H2O [cytosol] + Phosphate [extracellular space] → ADP [cytosol] + H+ [cytosol] + 2 Phosphate [cytosol]
   Genes: EL167_RS07225 and WP_047131119.1 and pstA and pstB

53. L-proline transport via ABC system (PROabc)
   ATP [cytosol] + H2O [cytosol] + L-Proline [extracellular space] → ADP [cytosol] + H+ [cytosol] + Phosphate [cytosol] + L-Proline [cytosol]
   Genes: (EL167_RS10755 and EL167_RS10760) or (EL167_RS02675 and EL167_RS02670 and EL167_RS02665 and EL167_RS02660)

54. Raffinose transport in via proton symport (RAFFINt2)
   H+ [extracellular space] + Raffinose [extracellular space] → H+ [cytosol] + Raffinose [cytosol]

55. D-ribose transport via ABC system (RIBabc), EC 3.6.3.17
   ATP [cytosol] + H2O [cytosol] + D-Ribose [extracellular space] → ADP [cytosol] + H+ [cytosol] + Phosphate [cytosol] + D-Ribose [cytosol]
   Genes: rbsU and rbsD

56. Riboflavin transport in via proton symport (RIBFLVt2)
   H+ [extracellular space] + Riboflavin [extracellular space] → H+ [cytosol] + Riboflavin [cytosol]
   Genes: EL167_RS06800

57. L serine reversible transport via proton symport (SERt2r)
   H+ [extracellular space] + L-Serine [extracellular space] ⇌ H+ [cytosol] + L-Serine [cytosol]
   Genes: EL167_RS03265 or EL167_RS01790

58. Sulfate transport in via proton symport (SO4t2)
   H+ [extracellular space] + Sulfate [extracellular space] → H+ [cytosol] + Sulfate [cytosol]
   Genes: EL167_RS03190

59. Spermidine transport via ABC system (SPMDabc), EC 3.6.3.31
   ATP [cytosol] + H2O [cytosol] + Spermidine [extracellular space] → ADP [cytosol] + H+ [cytosol] + Phosphate [cytosol] + Spermidine [cytosol]
   Genes: EL167_RS09020 and EL167_RS09015 and EL167_RS09010 and EL167_RS09005

60. Sulfur diffusion (St)
   Sulfur [extracellular space] ⇌ Sulfur [cytosol]
   Genes: none (spontaneous)

61. Sucrose transport via PEP:Pyr PTS (SUCpts)
   Phosphoenolpyruvate [cytosol] + Sucrose [extracellular space] → Pyruvate [cytosol] + Sucrose 6-phosphate [cytosol]
   Genes: EL167_RS09105 and ptsP and EL167_RS01700

62. Thymine transport inout via proton symport (THMt6)
   H+ [extracellular space] + Thymine [extracellular space] ⇌ H+ [cytosol] + Thymine [cytosol]

63. Trehalose transport via PEP:Pyr PTS (TREpts), EC 2.7.1.69
   Phosphoenolpyruvate [cytosol] + Trehalose [extracellular space] → Pyruvate [cytosol] + Alpha,alpha'-Trehalose 6-phosphate [cytosol]
   Genes: treP

64. Tetradecanoate transport via proton symport (TTDCAt2pp)
   H+ [periplasm] + Tetradecanoate (n-C14:0) [periplasm] → H+ [cytosol] + Tetradecanoate (n-C14:0) [cytosol]

65. Uracil transport in via proton symport (URAt2)
   H+ [extracellular space] + Uracil [extracellular space] → H+ [cytosol] + Uracil [cytosol]
   Genes: EL167_RS08225

66. L valine reversible transport via proton symport (VALt2r)
   H+ [extracellular space] + L-Valine [extracellular space] ⇌ H+ [cytosol] + L-Valine [cytosol]
   Genes: brnQ3 or brnQ or (EL167_RS02405 and EL167_RS02400)

67. Xanthine transport in via proton symport (XANt2)
   H+ [extracellular space] + Xanthine [extracellular space] → H+ [cytosol] + Xanthine [cytosol]
   Genes: pbuX

68. D-xylose transport in via proton symport (XYLt2)
   H+ [extracellular space] + D-Xylose [extracellular space] → H+ [cytosol] + D-Xylose [cytosol]
   Genes: glcP

69. Copper transport via ABC system (Cuabc), EC 3.6.3.4
   ATP [cytosol] + H2O [cytosol] + Cu2+ [extracellular space] → ADP [cytosol] + Cu2+ [cytosol] + H+ [cytosol] + Phosphate [cytosol]

70. Copper export via ATPase (Cut1), EC 3.6.3.4
   ATP [cytosol] + Cu2+ [cytosol] + H2O [cytosol] → ADP [cytosol] + H+ [cytosol] + Phosphate [cytosol] + Cu2+ [extracellular space]
   Genes: EL167_RS04440 or EL167_RS10190

71. Formate transport in via proton symport (FORt2)
   Formate [extracellular space] + H+ [extracellular space] → Formate [cytosol] + H+ [cytosol]
   Genes: EL167_RS03260

72. Formate transport out via proton antiport (FORt3)
   Formate [cytosol] + H+ [extracellular space] → H+ [cytosol] + Formate [extracellular space]
   Genes: EL167_RS03260

73. Nitrite transport in via proton symport, reversible (NO2t2r)
   H+ [extracellular space] + Nitrite [extracellular space] ⇌ H+ [cytosol] + Nitrite [cytosol]
   Genes: EL167_RS03260

74. Nitrate transport in via nitrite antiport (NO3t7)
   Nitrite [cytosol] + Nitrate [extracellular space] → Nitrate [cytosol] + Nitrite [extracellular space]
   Genes: EL167_RS02895

75. Zinc transport out via antiport (ZN2t4)
   Zinc [cytosol] + H+ [extracellular space] + Potassium [extracellular space] → H+ [cytosol] + Potassium [cytosol] + Zinc [extracellular space]
   Genes: EL167_RS04095

76. Zinc transport via ABC system (ZNabc), EC 3.6.3.5
   ATP [cytosol] + H2O [cytosol] + Zinc [extracellular space] → ADP [cytosol] + H+ [cytosol] + Phosphate [cytosol] + Zinc [cytosol]
   Genes: EL167_RS02480 or (EL167_RS06490 and EL167_RS06485) or (EL167_RS11230 and EL167_RS11235 and mntC)